Glycolysis in Botryobasidium botryosum FD-172 SS1

Class: Carbohydrate degradation. Proteins placed by automatic annotation (unreviewed entries).

Sub-pathway: D-glyceraldehyde 3-phosphate and glycerone phosphate from D-glucose
Step 1 of 4: hexokinase (EC 2.7.1.1); glucokinase (EC 2.7.1.2). Genes: BOTBODRAFT_28761 (A0A067MUK3)
  D-glucose + ATP = D-glucose 6-phosphate + ADP + H(+) [RHEA:17825]
  a D-hexose + ATP = a D-hexose 6-phosphate + ADP + H(+) [RHEA:22740]
  D-fructose + ATP = D-fructose 6-phosphate + ADP + H(+) [RHEA:16125]
Step 2 of 4: glucose-6-phosphate isomerase (EC 5.3.1.9). Genes: pgi (BOTBODRAFT_36287, A0A067MEX1)
  alpha-D-glucose 6-phosphate = beta-D-fructose 6-phosphate [RHEA:11816]
Step 3 of 4: 6-phosphofructokinase (EC 2.7.1.11). Genes: BOTBODRAFT_31417 (A0A067MJL9)
  beta-D-fructose 6-phosphate + ATP = beta-D-fructose 1,6-bisphosphate + ADP + H(+) [RHEA:16109]
Step 4 of 4: fructose-bisphosphate aldolase (EC 4.1.2.13). Genes: BOTBODRAFT_30129 (A0A067MZN3)
  beta-D-fructose 1,6-bisphosphate = D-glyceraldehyde 3-phosphate + dihydroxyacetone phosphate [RHEA:14729]

Sub-pathway: D-glyceraldehyde 3-phosphate from glycerone phosphate
Step 1 of 1: triose-phosphate isomerase (EC 5.3.1.1). Genes: BOTBODRAFT_156838 (A0A067MYC0)
  D-glyceraldehyde 3-phosphate = dihydroxyacetone phosphate [RHEA:18585]

Sub-pathway: pyruvate from D-glyceraldehyde 3-phosphate
Step 1 of 5: glyceraldehyde-3-phosphate dehydrogenase (phosphorylating) (EC 1.2.1.12); glyceraldehyde-3-phosphate dehydrogenase (NAD(P)(+)) (phosphorylating) (EC 1.2.1.59). Genes: BOTBODRAFT_52846 (A0A067N1K3)
  D-glyceraldehyde 3-phosphate + phosphate + NAD(+) = (2R)-3-phospho-glyceroyl phosphate + NADH + H(+) [RHEA:10300]
Step 3 of 5: phosphoglycerate mutase (2,3-diphosphoglycerate-dependent) (EC 5.4.2.11); phosphoglycerate mutase (2,3-diphosphoglycerate-independent) (EC 5.4.2.12). Genes: BOTBODRAFT_173371 (A0A067MJY9)
  (2R)-2-phosphoglycerate = (2R)-3-phosphoglycerate [RHEA:15901]
Step 4 of 5: phosphopyruvate hydratase (EC 4.2.1.11). Genes: BOTBODRAFT_144999 (A0A067MVI4)
  (2R)-2-phosphoglycerate = phosphoenolpyruvate + H2O [RHEA:10164]
Step 5 of 5: pyruvate kinase (EC 2.7.1.40). Genes: BOTBODRAFT_191164 (A0A067MBM0)
  pyruvate + ATP = phosphoenolpyruvate + ADP + H(+) [RHEA:18157]

Not placed at a step:
Other members. Genes: BOTBODRAFT_192701 (A0A067LXF8), BOTBODRAFT_163476 (A0A067MG44)
